Protein homeostasis > ubiquitin-proteasome system > ubiquitin-fold protein conjugation > Cullin-based ubiquitylation complexes > CUL3-BTB E3 ubiquitin ligase complexes > BTB/POZ substrate adaptor activities > substrate adaptor (NCL/NCH)
Asparagus officinalis, MapMan bin assignment (PLAZA 5.0)

Identifier: 19.2.2.8.2.2.9
Parent bin: Protein homeostasis > ubiquitin-proteasome system > ubiquitin-fold protein conjugation > Cullin-based ubiquitylation complexes > CUL3-BTB E3 ubiquitin ligase complexes > BTB/POZ substrate adaptor activities

Genes assigned to this bin (1):
- evm.TU.AsparagusV1_08.1281.V1.1
